(7Z,10Z,13Z)-hexadecatrienoate biosynthesis

Organism: Corchorus capsularis
Source: CcapsularisCyc enzyme list, placed on PMN pathways by enzyme name (computationally predicted pathway/genome database)

Reactions in order:
1. a [glycerolipid]-palmitate + dioxygen + 2 reduced ferredoxin [iron-sulfur] cluster + 2 H+ => a [glycerolipid]-(7Z)-hexadecenoate + 2 H2O + 2 oxidized ferredoxin [iron-sulfur] cluster (EC 1.14.19.42; RXN-16048)
   enzyme: palmitoyl-lipid 7-desaturase, encoded by CCACVL1_27868
2. a [glycerolipid]-(7Z)-hexadecenoate + 2 reduced ferredoxin [iron-sulfur] cluster + dioxygen + 2 H+ => a [glycerolipid]-(7Z,10Z)-hexadecadienoate + 2 oxidized ferredoxin [iron-sulfur] cluster + 2 H2O (EC 1.14.19.23; RXN-16047)
   no enzyme is linked to this step in the database
3. a [glycerolipid]-(7Z,10Z)-hexadecadienoate + dioxygen + 2 reduced ferredoxin [iron-sulfur] cluster + 2 H+ => a [glycerolipid]-(7Z,10Z,13Z)-hexadecatrienoate + 2 H2O + 2 oxidized ferredoxin [iron-sulfur] cluster (EC 1.14.19.35; RXN-16049)
   enzyme: (7Z,10Z)-hexadecadienoyl-lipid 13-desaturase, encoded by CCACVL1_10861, CCACVL1_10463

Genes (3): CCACVL1_27868, CCACVL1_10861, CCACVL1_10463

Identifier: PWY-7590
Pathway class: Polyunsaturated Fatty Acid Biosynthesis
Evidence in the reference record: computational

Summary (from the reference record of this pathway):
Plants that accumulate (7Z,10Z,13Z)-hexadeca-7,10,13-trienoate are termed 16:3 plants and include Brassica napus (rape), Spinacia oleracea (spinach), and Arabidopsis thaliana. In these plants, (7Z,10Z,13Z)-hexadeca-7,10,13-trienoate is the second-most-abundant fatty acid after α-linolenate, and can comprise up to 30% of the total fatty acid [PMID 3741384]. This polyunsaturated fatty acid is confined to the sn-2 position of monogalactosyldiacylglycerol (MGDG) and is a functional component of thylakoid membranes. (7Z,10Z,13Z)-Hexadecatrienoate is produced from palmitate which is incorporated into the lipid in a three-step desaturation pathway. The three desaturation reactions are catalyzed sequentially by ADS3, FAD6 [PMID 15377388], and FAD7 [PMID 8226956] or FAD8 [PMID 12232435].
